Pathway: Carbon fixation pathways in prokaryotes - Rubrobacter radiotolerans
KEGG pathway rrd00720
Organism: Rubrobacter radiotolerans (Prokaryotes > Bacteria > Actinomycetota > Rubrobacter)
Derived from the reference map by orthology, which does not show that the pathway is active here.
Class: Metabolism > Energy metabolism

Reductive citrate cycle (Arnon-Buchanan cycle) (module M00173, partly present)
(1) Acetyl-CoA => Pyruvate. Reaction R01196 or R10866. No gene is listed for this step.
(2) Pyruvate => Phosphoenolpyruvate. ATP + Pyruvate + Orthophosphate <=> AMP + Phosphoenolpyruvate + Diphosphate (R00206, EC 2.7.9.1). Catalysed by pyruvate, orthophosphate dikinase: RradSPS_2983.
(3) Phosphoenolpyruvate => Oxaloacetate. Reaction R00345. No gene is listed for this step.
Alternative to steps 2-3: Pyruvate => Oxaloacetate. ATP + Pyruvate + HCO3- <=> ADP + Orthophosphate + Oxaloacetate (R00344, EC 6.4.1.1). Catalysed by pyruvate carboxylase: RradSPS_2187.
(4) Oxaloacetate => (S)-Malate. (S)-Malate + NAD+ <=> Oxaloacetate + NADH + H+ (R00342, EC 1.1.1.37). Catalysed by malate dehydrogenase: RradSPS_1262.
(5) (S)-Malate <=> Fumarate. (S)-Malate <=> Fumarate + H2O (R01082, EC 4.2.1.2). Catalysed by fumarate hydratase subunit alpha: RradSPS_2192; fumarate hydratase subunit beta: RradSPS_2193; fumarate hydratase, class II: RradSPS_2283.
(6) Fumarate <=> Succinate. Quinone + Succinate <=> Hydroquinone + Fumarate (R02164, EC 1.3.5.1). Catalysed by succinate dehydrogenase flavoprotein subunit: RradSPS_0013; succinate dehydrogenase iron-sulfur subunit: RradSPS_0014.
(7) Succinate => Succinyl-CoA. ATP + Succinate + CoA <=> ADP + Orthophosphate + Succinyl-CoA (R00405, EC 6.2.1.5). Catalysed by succinyl-CoA synthetase alpha subunit: RradSPS_1251; succinyl-CoA synthetase beta subunit: RradSPS_1252.
(8) Succinyl-CoA => 2-Oxoglutarate. Reaction R01197. No gene is listed for this step.
(9) 2-Oxoglutarate => Isocitrate. Reaction R00267. No gene is listed for this step.
(10) Isocitrate => cis-Aconitate. Isocitrate <=> cis-Aconitate + H2O (R01900, EC 4.2.1.3). Catalysed by aconitate hydratase: RradSPS_2228.
(11) cis-Aconitate => Citrate. Citrate <=> cis-Aconitate + H2O (R01325, EC 4.2.1.3). Catalysed by aconitate hydratase: RradSPS_2228.
(12) Citrate => (3S)-Citryl-CoA. Reaction R01322. No gene is listed for this step.
(13) (3S)-Citryl-CoA => Oxaloacetate + Acetyl-CoA. Reaction R00354. No gene is listed for this step.

Further reactions
Acetyl-CoA => Malonyl-CoA. ATP + Acetyl-CoA + HCO3- <=> ADP + Orthophosphate + Malonyl-CoA (R00742, EC 6.4.1.2). Catalysed by acetyl-CoA carboxylase, biotin carboxylase subunit: RradSPS_0038, RradSPS_0918; acetyl-CoA carboxylase carboxyl transferase subunit alpha: RradSPS_1869; acetyl-CoA carboxylase carboxyl transferase subunit beta: RradSPS_1870; acetyl-CoA carboxylase biotin carboxyl carrier protein: RradSPS_0037, RradSPS_0922.
(S)-Methylmalonyl-CoA => (R)-Methylmalonyl-CoA. (R)-Methylmalonyl-CoA <=> (S)-Methylmalonyl-CoA (R02765, EC 5.1.99.1). Catalysed by methylmalonyl-CoA/ethylmalonyl-CoA epimerase: RradSPS_1257.
(R)-Methylmalonyl-CoA <=> Succinyl-CoA (R00833, EC 5.4.99.2). Catalysed by methylmalonyl-CoA mutase, N-terminal domain: RradSPS_0427, RradSPS_1258; methylmalonyl-CoA mutase, C-terminal domain: RradSPS_2060.
Acetoacetyl-CoA => Acetyl-CoA. 2 Acetyl-CoA <=> CoA + Acetoacetyl-CoA (R00238, EC 2.3.1.9). Catalysed by acetyl-CoA C-acetyltransferase: RradSPS_0424, RradSPS_0604.
Formate + Tetrahydrofolate => 10-Formyltetrahydrofolate. Tetrahydrofolate + Formate + ATP <=> ADP + Orthophosphate + 10-Formyltetrahydrofolate (R00943, EC 6.3.4.3). Catalysed by formate--tetrahydrofolate ligase: RradSPS_0631.
10-Formyltetrahydrofolate => 5,10-Methenyltetrahydrofolate. 5,10-Methenyltetrahydrofolate + H2O <=> 10-Formyltetrahydrofolate + H+ (R01655, EC 3.5.4.9). Catalysed by methylenetetrahydrofolate dehydrogenase (NADP+) / methenyltetrahydrofolate cyclohydrolase: RradSPS_0716.
5,10-Methenyltetrahydrofolate => 5,10-Methylenetetrahydrofolate. 5,10-Methylenetetrahydrofolate + NADP+ <=> 5,10-Methenyltetrahydrofolate + NADPH (R01220, EC 1.5.1.5). Catalysed by methylenetetrahydrofolate dehydrogenase (NADP+) / methenyltetrahydrofolate cyclohydrolase: RradSPS_0716.
5,10-Methylenetetrahydrofolate => 5-Methyltetrahydrofolate. 5-Methyltetrahydrofolate + NAD+ <=> 5,10-Methylenetetrahydrofolate + NADH + H+ (R07168, EC 1.5.1.54). Catalysed by methylenetetrahydrofolate reductase (NADH): RradSPS_0630.
Acetate => Acetyl-CoA. ATP + Acetate + CoA <=> AMP + Diphosphate + Acetyl-CoA (R00235, EC 6.2.1.1). Catalysed by acetyl-CoA synthetase: RradSPS_0746.
